Organism: Beta vulgaris subsp. vulgaris
Source: MapMan bin assignment (MapMan store resource 534)

Genes assigned to this bin (2):
- bv3_061500_xdsj
- bv7_175780_nahy

MapMan bin: Protein homeostasis > proteolysis > metallopeptidase activities > M16-class metallopeptidase activities > peptidase (Nardilysin-like)
Identifier: 19.4.5.4.2
Parent bin: Protein homeostasis > proteolysis > metallopeptidase activities > M16-class metallopeptidase activities
